Halomonas sp. HK25

Carbohydrate-active enzymes of this genome, by CAZy family (locus or protein name [GenBank protein]).
Taxonomy ID: 3394321
Lineage: cellular organisms; Bacteria; Pseudomonadati; Pseudomonadota; Gammaproteobacteria; Oceanospirillales; Halomonadaceae; Halomonas; unclassified Halomonas
Glycoside Hydrolases (GH) in 14 proteins; GlycosylTransferases (GT) in 45 proteins; Polysaccharide Lyases (PL) in 1 proteins; Carbohydrate Esterases (CE) in 2 proteins; Carbohydrate-Binding Modules (CBM) in 6 proteins

GH3
  ACM26W_11225 (NagZ) [XOO40555.1]
GH13
  ACM26W_06175 [XOO43451.1]
GH23
  ACM26W_13785 [XOO41013.1]
  ACM26W_08350 [XOO43860.1]
  ACM26W_04070 (MltF) [XOO43070.1]
  ACM26W_04285 (MltF) [XOO43109.1]
GH23+CBM50
  ACM26W_09600 [XOO44094.1]
GH103
  ACM26W_12155 (MltB) [XOO40726.1]
  ACM26W_04875 [XOO43213.1]
GH186
  ACM26W_06250 [XOO43464.1]
GHnc
  ACM26W_01465 [XOO42589.1]
  ACM26W_04065 [XOO44306.1]
GT2
  ACM26W_11655 [XOO40631.1]
  ACM26W_03985 [XOO43060.1]
  ACM26W_11925 [XOO40683.1]
  ACM26W_15815 [XOO41402.1]
  ACM26W_19760 [XOO42146.1]
  ACM26W_10990 [XOO40511.1]
  ACM26W_11615 [XOO40623.1]
  ACM26W_06245 (MdoH) [XOO43463.1]
  ACM26W_15830 [XOO41405.1]
  ACM26W_10985 [XOO40510.1]
  ACM26W_14935 [XOO41233.1]
GT2+GT2
  ACM26W_14260 [XOO41105.1]
GT2+GT4
  ACM26W_14295 [XOO41111.1]
GT4
  ACM26W_11605 [XOO40621.1]
  ACM26W_11935 [XOO40685.1]
  ACM26W_11930 [XOO40684.1]
  ACM26W_19770 [XOO42148.1]
  ACM26W_15795 (fragment) [XOO44406.1]
  ACM26W_11865 [XOO40671.1]
  ACM26W_06210 [XOO43458.1]
  ACM26W_11950 [XOO40688.1]
  ACM26W_11610 [XOO40622.1]
  ACM26W_03645 [XOO42996.1]
  ACM26W_10200 [XOO44210.1]
  ACM26W_15685 (SenB) [XOO41378.1]
GT9
  ACM26W_19780 [XOO42150.1]
  ACM26W_19765 [XOO42147.1]
  ACM26W_19750 (WaaF) [XOO42144.1]
GT19
  ACM26W_17010 (LpxB) [XOO41630.1]
GT28
  ACM26W_07545 (MurG) [XOO44335.1]
GT30
  ACM26W_19790 (WaaA) [XOO42152.1]
GT32
  ACM26W_10950 [XOO40503.1]
GT51
  ACM26W_05150 (MtgA) [XOO43266.1]
  ACM26W_16855 [XOO41601.1]
GT81
  ACM26W_06170 [XOO43450.1]
GT84+GH189+GH94
  ACM26W_12405 [XOO40772.1]
GT107+GT107
  ACM26W_14180 [XOO41089.1]
GT119
  ACM26W_07540 (FtsW) [XOO43707.1]
  ACM26W_12160 (RodA) [XOO40727.1]
GT121
  ACM26W_10955 [XOO40504.1]
  ACM26W_11575 [XOO40616.1]
  ACM26W_11855 [XOO40669.1]
GTnc
  ACM26W_11015 (PseG) [XOO40516.1]
  ACM26W_18150 [XOO41838.1]
PL12
  ACM26W_11870 [XOO40672.1]
CE4
  ACM26W_15385 (PuuE) [XOO41320.1]
CE11
  ACM26W_07575 (LpxC) [XOO43712.1]
CBM50
  ACM26W_03775 [XOO43021.1]
  ACM26W_14720 [XOO41192.1]
  ACM26W_12390 [XOO40769.1]
  ACM26W_13900 [XOO41036.1]
CBM50+CBM50
  ACM26W_10195 [XOO44209.1]